A KEGG organism pathway
Organism: Planococcus shixiaomingii (Prokaryotes > Bacteria > Bacilli > Planococcus)
The steps and any description are KEGG's general ones. This genome's genes are matched to them by orthology.
Only part of this genome's gene assignments is listed here.

Reaction sequence 1 (genes listed for only part of it):
(1) Palmitoyl-CoA => trans-Hexadec-2-enoyl-CoA. Palmitoyl-CoA + FAD <=> trans-Hexadec-2-enoyl-CoA + FADH2 (R01279, EC 1.3.8.7). Catalysed by acyl-CoA dehydrogenase: QWY21_02425, QWY21_05775.
(2) trans-Hexadec-2-enoyl-CoA <=> (S)-3-Hydroxyhexadecanoyl-CoA. (S)-3-Hydroxyhexadecanoyl-CoA <=> trans-Hexadec-2-enoyl-CoA + H2O (R04738, EC 4.2.1.17). Catalysed by enoyl-CoA hydratase: QWY21_07630.
(3) (S)-3-Hydroxyhexadecanoyl-CoA <=> 3-Oxopalmitoyl-CoA. (S)-3-Hydroxyhexadecanoyl-CoA + NAD+ <=> 3-Oxopalmitoyl-CoA + NADH + H+ (R04737, EC 1.1.1.35). Catalysed by 3-hydroxyacyl-CoA dehydrogenase: QWY21_06420.
(4) 3-Oxopalmitoyl-CoA <=> Tetradecanoyl-CoA + Acetyl-CoA. Tetradecanoyl-CoA + Acetyl-CoA <=> CoA + 3-Oxopalmitoyl-CoA (R03991, EC 2.3.1.16). Catalysed by acetyl-CoA acyltransferase: QWY21_02415, QWY21_06425.
(5) Tetradecanoyl-CoA => trans-Tetradec-2-enoyl-CoA. Tetradecanoyl-CoA + FAD <=> trans-Tetradec-2-enoyl-CoA + FADH2 (R03990, EC 1.3.8.7). Catalysed by acyl-CoA dehydrogenase: QWY21_02425, QWY21_05775.
(6) trans-Tetradec-2-enoyl-CoA <=> (S)-3-Hydroxytetradecanoyl-CoA. (S)-3-Hydroxytetradecanoyl-CoA <=> trans-Tetradec-2-enoyl-CoA + H2O (R04740, EC 4.2.1.17). Catalysed by enoyl-CoA hydratase: QWY21_07630.
(7) (S)-3-Hydroxytetradecanoyl-CoA <=> 3-Oxotetradecanoyl-CoA. (S)-3-Hydroxytetradecanoyl-CoA + NAD+ <=> 3-Oxotetradecanoyl-CoA + NADH (R04739, EC 1.1.1.35). Catalysed by 3-hydroxyacyl-CoA dehydrogenase: QWY21_06420.
(8) 3-Oxotetradecanoyl-CoA <=> Lauroyl-CoA + Acetyl-CoA. Lauroyl-CoA + Acetyl-CoA <=> CoA + 3-Oxotetradecanoyl-CoA (R03858, EC 2.3.1.16). Catalysed by acetyl-CoA acyltransferase: QWY21_02415, QWY21_06425.
(9) Lauroyl-CoA => 2-trans-Dodecenoyl-CoA. Lauroyl-CoA + FAD <=> 2-trans-Dodecenoyl-CoA + FADH2 (R03857, EC 1.3.8.7). Catalysed by acyl-CoA dehydrogenase: QWY21_02425, QWY21_05775.
(10) 2-trans-Dodecenoyl-CoA <=> (S)-3-Hydroxydodecanoyl-CoA. (S)-3-Hydroxydodecanoyl-CoA <=> 2-trans-Dodecenoyl-CoA + H2O (R04170, EC 4.2.1.17). Catalysed by enoyl-CoA hydratase: QWY21_07630.
(11) (S)-3-Hydroxydodecanoyl-CoA <=> 3-Oxododecanoyl-CoA. (S)-3-Hydroxydodecanoyl-CoA + NAD+ <=> 3-Oxododecanoyl-CoA + NADH + H+ (R04741, EC 1.1.1.35). Catalysed by 3-hydroxyacyl-CoA dehydrogenase: QWY21_06420.
(12) 3-Oxododecanoyl-CoA <=> Decanoyl-CoA + Acetyl-CoA. Decanoyl-CoA + Acetyl-CoA <=> CoA + 3-Oxododecanoyl-CoA (R04742, EC 2.3.1.16). Catalysed by acetyl-CoA acyltransferase: QWY21_02415, QWY21_06425.
(13) Decanoyl-CoA => trans-Dec-2-enoyl-CoA. Decanoyl-CoA + FAD <=> trans-Dec-2-enoyl-CoA + FADH2 (R04754, EC 1.3.8.7). Catalysed by acyl-CoA dehydrogenase: QWY21_02425, QWY21_05775.
(14) trans-Dec-2-enoyl-CoA <=> (S)-Hydroxydecanoyl-CoA. (S)-Hydroxydecanoyl-CoA <=> trans-Dec-2-enoyl-CoA + H2O (R04744, EC 4.2.1.17). Catalysed by enoyl-CoA hydratase: QWY21_07630.
(15) (S)-Hydroxydecanoyl-CoA <=> 3-Oxodecanoyl-CoA. (S)-Hydroxydecanoyl-CoA + NAD+ <=> 3-Oxodecanoyl-CoA + NADH + H+ (R04743, EC 1.1.1.35). Catalysed by 3-hydroxyacyl-CoA dehydrogenase: QWY21_06420.
(16) 3-Oxodecanoyl-CoA <=> Octanoyl-CoA + Acetyl-CoA. Octanoyl-CoA + Acetyl-CoA <=> CoA + 3-Oxodecanoyl-CoA (R03778, EC 2.3.1.16). Catalysed by acetyl-CoA acyltransferase: QWY21_02415, QWY21_06425.
(17) Octanoyl-CoA => trans-Oct-2-enoyl-CoA. Octanoyl-CoA + FAD <=> trans-Oct-2-enoyl-CoA + FADH2 (R03777, EC 1.3.8.7). Catalysed by acyl-CoA dehydrogenase: QWY21_02425, QWY21_05775.
(18) trans-Oct-2-enoyl-CoA <=> (S)-3-Hydroxyoctanoyl-CoA. (S)-3-Hydroxyoctanoyl-CoA <=> trans-Oct-2-enoyl-CoA + H2O (R04746, EC 4.2.1.17). Catalysed by enoyl-CoA hydratase: QWY21_07630.
(19) (S)-3-Hydroxyoctanoyl-CoA <=> 3-Oxooctanoyl-CoA. (S)-3-Hydroxyoctanoyl-CoA + NAD+ <=> 3-Oxooctanoyl-CoA + NADH + H+ (R04745, EC 1.1.1.35). Catalysed by 3-hydroxyacyl-CoA dehydrogenase: QWY21_06420.
(20) 3-Oxooctanoyl-CoA <=> Hexanoyl-CoA + Acetyl-CoA. Hexanoyl-CoA + Acetyl-CoA <=> CoA + 3-Oxooctanoyl-CoA (R04747, EC 2.3.1.16). Catalysed by acetyl-CoA acyltransferase: QWY21_02415, QWY21_06425.
(21) Hexanoyl-CoA => trans-Hex-2-enoyl-CoA. Hexanoyl-CoA + FAD <=> trans-Hex-2-enoyl-CoA + FADH2 (R04751, EC 1.3.8.1, 1.3.8.7). Catalysed by butyryl-CoA dehydrogenase: QWY21_15700; acyl-CoA dehydrogenase: QWY21_02425, QWY21_05775.
(22) trans-Hex-2-enoyl-CoA <=> (S)-Hydroxyhexanoyl-CoA. Reaction R04749.
(23) (S)-Hydroxyhexanoyl-CoA <=> 3-Oxohexanoyl-CoA. (S)-Hydroxyhexanoyl-CoA + NAD+ <=> 3-Oxohexanoyl-CoA + NADH + H+ (R04748, EC 1.1.1.35). Catalysed by 3-hydroxyacyl-CoA dehydrogenase: QWY21_06420.
(24) 3-Oxohexanoyl-CoA <=> Butanoyl-CoA + Acetyl-CoA. Acetyl-CoA + Butanoyl-CoA <=> CoA + 3-Oxohexanoyl-CoA (R01177, EC 2.3.1.16, 2.3.1.9). Catalysed by acetyl-CoA C-acetyltransferase: QWY21_12210, QWY21_15715; acetyl-CoA acyltransferase: QWY21_02415, QWY21_06425.
(25) Butanoyl-CoA => Crotonoyl-CoA. Butanoyl-CoA + FAD <=> FADH2 + Crotonoyl-CoA (R01175, EC 1.3.8.1, 1.3.8.7). Catalysed by butyryl-CoA dehydrogenase: QWY21_15700; acyl-CoA dehydrogenase: QWY21_02425, QWY21_05775.
(26) Crotonoyl-CoA <=> (S)-3-Hydroxybutanoyl-CoA. (S)-3-Hydroxybutanoyl-CoA <=> Crotonoyl-CoA + H2O (R03026, EC 4.2.1.17). Catalysed by enoyl-CoA hydratase: QWY21_07630.
(27) (S)-3-Hydroxybutanoyl-CoA <=> Acetoacetyl-CoA. (S)-3-Hydroxybutanoyl-CoA + NAD+ <=> Acetoacetyl-CoA + NADH + H+ (R01975, EC 1.1.1.35). Catalysed by 3-hydroxyacyl-CoA dehydrogenase: QWY21_06420.
(28) Acetoacetyl-CoA <=> Acetyl-CoA. 2 Acetyl-CoA <=> CoA + Acetoacetyl-CoA (R00238, EC 2.3.1.16, 2.3.1.9). Catalysed by acetyl-CoA C-acetyltransferase: QWY21_12210, QWY21_15715; acetyl-CoA acyltransferase: QWY21_02415, QWY21_06425.

Further reactions:
- Hexadecanoic acid <=> Palmitoyl-CoA. ATP + Hexadecanoic acid + CoA <=> AMP + Palmitoyl-CoA + Diphosphate (R01280, EC 6.2.1.3). Catalysed by long-chain-fatty-acid---CoA ligase: QWY21_05780, QWY21_06015, QWY21_07620.
- Primary alcohol <=> Aldehyde. Primary alcohol + NAD+ <=> Aldehyde + NADH + H+ (R00623, EC 1.1.1.1). Catalysed by S-(hydroxymethyl)glutathione dehydrogenase / alcohol dehydrogenase: QWY21_16085, QWY21_17450.
- Aldehyde <=> Fatty acid. Aldehyde + NAD+ + H2O <=> Fatty acid + NADH + H+ (R00631, EC 1.2.1.3). Catalysed by aldehyde dehydrogenase (NAD+): QWY21_13620.

Name of this pathway: Fatty acid degradation - Planococcus shixiaomingii
KEGG pathway pshx00071
Class: Metabolism > Lipid metabolism

Modules complete in this genome:
- beta-Oxidation, acyl-CoA synthesis (M00086)
- beta-Oxidation (M00087)
